Folate biosynthesis - Corvus brachyrhynchos (American crow)
KEGG pathway cbrc00790
Organism: Corvus brachyrhynchos (American crow) (Eukaryotes > Animals > Birds > Passeriformes)
The steps and any description are KEGG's general ones. This genome's genes are matched to them by orthology.
Class: Metabolism > Metabolism of cofactors and vitamins

## Tetrahydrobiopterin biosynthesis, GTP => BH4 (module M00842, complete in this genome)
Step 1: GTP => Formamidopyrimidine nucleoside triphosphate. GTP + H2O <=> Formamidopyrimidine nucleoside triphosphate (R00428, EC 3.5.4.16). Catalysed by GTP cyclohydrolase IA: GCH1 (103618892).
Step 2: Formamidopyrimidine nucleoside triphosphate => 2,5-Diaminopyrimidine nucleoside triphosphate. Formamidopyrimidine nucleoside triphosphate + H2O <=> 2,5-Diaminopyrimidine nucleoside triphosphate + Formate (R05046, EC 3.5.4.16). Catalysed by GTP cyclohydrolase IA: GCH1.
Step 3: 2,5-Diaminopyrimidine nucleoside triphosphate <=> 2,5-Diamino-6-(5'-triphosphoryl-3',4'-trihydroxy-2'-oxopentyl)-amino-4-oxopyrimidine (R05048, EC 3.5.4.16). Catalysed by GTP cyclohydrolase IA: GCH1.
Step 4: 2,5-Diamino-6-(5'-triphosphoryl-3',4'-trihydroxy-2'-oxopentyl)-amino-4-oxopyrimidine => 7,8-Dihydroneopterin 3'-triphosphate. 7,8-Dihydroneopterin 3'-triphosphate + H2O <=> 2,5-Diamino-6-(5'-triphosphoryl-3',4'-trihydroxy-2'-oxopentyl)-amino-4-oxopyrimidine (R04639, EC 3.5.4.16). Catalysed by GTP cyclohydrolase IA: GCH1.
Step 5: 7,8-Dihydroneopterin 3'-triphosphate => 6-Pyruvoyltetrahydropterin. 7,8-Dihydroneopterin 3'-triphosphate <=> 6-Pyruvoyltetrahydropterin + Triphosphate (R04286, EC 4.2.3.12). Catalysed by 6-pyruvoyltetrahydropterin/6-carboxytetrahydropterin synthase: PTS (103618598).
Step 6: 6-Pyruvoyltetrahydropterin => Tetrahydrobiopterin. Tetrahydrobiopterin + 2 NADP+ <=> 6-Pyruvoyltetrahydropterin + 2 NADPH + 2 H+ (R08208, EC 1.1.1.153). Catalysed by sepiapterin reductase: SPR (103617751).

## Molybdenum cofactor biosynthesis, GTP => molybdenum cofactor (module M00880, complete in this genome)
Step 1: GTP => (8S)-3',8-Cyclo-7,8-dihydroguanosine 5'-triphosphate. GTP + S-Adenosyl-L-methionine + Reduced acceptor <=> (8S)-3',8-Cyclo-7,8-dihydroguanosine 5'-triphosphate + 5'-Deoxyadenosine + L-Methionine + Acceptor (R09394, EC 4.1.99.22). Catalysed by GTP 3',8-cyclase / cyclic pyranopterin monophosphate synthase: MOCS1 (103621083).
Step 2: (8S)-3',8-Cyclo-7,8-dihydroguanosine 5'-triphosphate => Precursor Z. (8S)-3',8-Cyclo-7,8-dihydroguanosine 5'-triphosphate + H2O <=> Precursor Z + Diphosphate (R11372, EC 4.6.1.17). Catalysed by GTP 3',8-cyclase / cyclic pyranopterin monophosphate synthase: MOCS1.
Step 3: Precursor Z => Molybdopterin. Precursor Z + 2 Thiocarboxy-[sulfur-carrier protein] <=> Molybdopterin + 2 Sulfur-carrier protein (R09395, EC 2.8.1.12). Catalysed by molybdopterin synthase catalytic subunit: MOCS2 (103624027).
Step 4: Molybdopterin => Adenylated molybdopterin. ATP + Molybdopterin <=> Diphosphate + Adenylated molybdopterin (R09726, EC 2.7.7.75). Catalysed by gephyrin: GPHN (103620984).
Step 5: Adenylated molybdopterin => Molybdoenzyme molybdenum cofactor. Adenylated molybdopterin + Molybdate <=> Molybdoenzyme molybdenum cofactor + AMP + H2O (R09735, EC 2.10.1.1). Catalysed by gephyrin: GPHN.

## Tetrahydrofolate biosynthesis, GTP => THF (module M00126, partly present)
Step 1: GTP => Formamidopyrimidine nucleoside triphosphate. Reaction R00428 (GCH1), as in step 1 of module M00842.
Step 2: Formamidopyrimidine nucleoside triphosphate => 2,5-Diaminopyrimidine nucleoside triphosphate. Reaction R05046 (GCH1), as in step 2 of module M00842.
Step 3: 2,5-Diaminopyrimidine nucleoside triphosphate => 2,5-Diamino-6-(5'-triphosphoryl-3',4'-trihydroxy-2'-oxopentyl)-amino-4-oxopyrimidine. Reaction R05048 (GCH1), as in step 3 of module M00842.
Step 4: 2,5-Diamino-6-(5'-triphosphoryl-3',4'-trihydroxy-2'-oxopentyl)-amino-4-oxopyrimidine => 7,8-Dihydroneopterin 3'-triphosphate. Reaction R04639 (GCH1), as in step 4 of module M00842.
Step 5: 7,8-Dihydroneopterin 3'-triphosphate => Dihydroneopterin phosphate. Reaction R04638. No gene is listed for this step.
Step 6: Dihydroneopterin phosphate => 7,8-Dihydroneopterin. Reaction R04621. No gene is listed for this step.
  Alternative to steps 5-6: 7,8-Dihydroneopterin 3'-triphosphate => 7,8-Dihydroneopterin. 7,8-Dihydroneopterin 3'-triphosphate + 3 H2O <=> 7,8-Dihydroneopterin + 3 Orthophosphate (R04620, EC 3.1.3.1). Catalysed by alkaline phosphatase: ALPL (103614552), ALPI (103625139), 103625199.
Step 7: 7,8-Dihydroneopterin => 6-(Hydroxymethyl)-7,8-dihydropterin. Reaction R03504. No gene is listed for this step.
Step 8: 6-(Hydroxymethyl)-7,8-dihydropterin => 6-Hydroxymethyl-7,8-dihydropterin diphosphate. Reaction R03503. No gene is listed for this step.
Step 9: From the product of step 7: 6-(Hydroxymethyl)-7,8-dihydropterin => Dihydropteroate. Reaction R03066. No gene is listed for this step.
Step 10: From the product of step 8: 6-Hydroxymethyl-7,8-dihydropterin diphosphate => Dihydropteroate. Reaction R03067. No gene is listed for this step.
Step 11: Dihydropteroate => Dihydrofolate. ATP + Dihydropteroate + L-Glutamate <=> ADP + Orthophosphate + Dihydrofolate (R02237, EC 6.3.2.17). Catalysed by folylpolyglutamate synthase: FPGS (103623188).
Step 12: Dihydrofolate <=> Tetrahydrofolate. Tetrahydrofolate + NAD+ <=> Dihydrofolate + NADH + H+ (R00936, EC 1.5.1.3). Catalysed by dihydrofolate reductase: DHFR (103618976). Alternatively: Tetrahydrofolate + NADP+ <=> Dihydrofolate + NADPH + H+ (R00939, EC 1.5.1.3). Catalysed by dihydrofolate reductase: DHFR.

## Further reactions
  7,8-Dihydroneopterin 3'-triphosphate => 6-Carboxy-5,6,7,8-tetrahydropterin. 7,8-Dihydroneopterin 3'-triphosphate + H2O <=> 6-Carboxy-5,6,7,8-tetrahydropterin + Acetaldehyde + Triphosphate (R09959, EC 4.1.2.50). Catalysed by 6-pyruvoyltetrahydropterin/6-carboxytetrahydropterin synthase: PTS.
  Dihydrofolate <=> Folate. Dihydrofolate + NAD+ <=> Folate + NADH + H+ (R02235, EC 1.5.1.3). Catalysed by dihydrofolate reductase: DHFR.
  Folate => Tetrahydrofolate. Tetrahydrofolate + 2 NAD+ <=> Folate + 2 NADH + 2 H+ (R00937, EC 1.5.1.3). Catalysed by dihydrofolate reductase: DHFR.
  Tetrahydrofolate <=> THF-L-glutamate. ATP + Tetrahydrofolate + L-Glutamate <=> ADP + Orthophosphate + THF-L-glutamate (R00942, EC 6.3.2.17). Catalysed by folylpolyglutamate synthase: FPGS.
  Folate => Tetrahydrofolate. Tetrahydrofolate + 2 NADP+ <=> Folate + 2 NADPH + 2 H+ (R00940, EC 1.5.1.3). Catalysed by dihydrofolate reductase: DHFR.
  Dihydrofolate <=> Folate. Dihydrofolate + NADP+ <=> Folate + NADPH + H+ (R02236, EC 1.5.1.3). Catalysed by dihydrofolate reductase: DHFR.
  6-Pyruvoyltetrahydropterin => 6-Lactoyl-5,6,7,8-tetrahydropterin. 6-Lactoyl-5,6,7,8-tetrahydropterin + NADP+ <=> 6-Pyruvoyltetrahydropterin + NADPH + H+ (R04285, EC 1.1.1.184, 1.1.1.21). Catalysed by aldehyde reductase: 103624702, 103624703, 103624704, 103624707, 103624731; carbonyl reductase 1: 103617029.
  6-Lactoyl-5,6,7,8-tetrahydropterin => Tetrahydrobiopterin. Tetrahydrobiopterin + NADP+ <=> 6-Lactoyl-5,6,7,8-tetrahydropterin + NADPH + H+ (R01813, EC 1.1.1.153). Catalysed by sepiapterin reductase: SPR.
  Tetrahydrobiopterin => 4a-Hydroxytetrahydrobiopterin. L-Phenylalanine + Tetrahydrobiopterin + Oxygen <=> L-Tyrosine + 4a-Hydroxytetrahydrobiopterin (R07211, EC 1.14.16.1). Catalysed by phenylalanine-4-hydroxylase: PAH (103618022).
  4a-Hydroxytetrahydrobiopterin => Dihydrobiopterin. 4a-Hydroxytetrahydrobiopterin <=> Dihydrobiopterin + H2O (R04734, EC 4.2.1.96). Catalysed by 4a-hydroxytetrahydrobiopterin dehydratase: PCBD1 (103623615).
  Dihydrobiopterin <=> Tetrahydrobiopterin. Dihydrobiopterin + NADH + H+ <=> Tetrahydrobiopterin + NAD+ (R01793, EC 1.5.1.34). Catalysed by dihydropteridine reductase: QDPR (103625673).
  Tetrahydrobiopterin => 4a-Hydroxytetrahydrobiopterin. L-Tyrosine + Tetrahydrobiopterin + Oxygen <=> 3,4-Dihydroxy-L-phenylalanine + 4a-Hydroxytetrahydrobiopterin (R07212, EC 1.14.16.2). Catalysed by tyrosine 3-monooxygenase: 103618194, TH (103624929).
  Tetrahydrobiopterin => 4a-Hydroxytetrahydrobiopterin. L-Tryptophan + Tetrahydrobiopterin + Oxygen <=> 5-Hydroxy-L-tryptophan + 4a-Hydroxytetrahydrobiopterin (R07213, EC 1.14.16.4). Catalysed by tryptophan 5-monooxygenase: TPH2 (103614898), TPH1 (103624915).
  Dihydrobiopterin <=> Tetrahydrobiopterin. Dihydrobiopterin + NADPH + H+ <=> Tetrahydrobiopterin + NADP+ (R01794, EC 1.5.1.34). Catalysed by dihydropteridine reductase: QDPR.
  7,8-Dihydrobiopterin => Tetrahydrobiopterin. Tetrahydrobiopterin + NADP+ <=> 7,8-Dihydrobiopterin + NADPH + H+ (R11765, EC 1.5.1.3). Catalysed by dihydrofolate reductase: DHFR.
  Sepiapterin => 7,8-Dihydrobiopterin. 7,8-Dihydrobiopterin + NADP+ <=> Sepiapterin + NADPH + H+ (R02975, EC 1.1.1.153, 1.1.1.184). Catalysed by sepiapterin reductase: SPR; carbonyl reductase 1: 103617029.
  6-Pyruvoyltetrahydropterin => 6-(1'-Hydroxy-2'-oxopropyl)-tetrahydropterin. 6-(1'-Hydroxy-2'-oxopropyl)-tetrahydropterin + NADP+ <=> 6-Pyruvoyltetrahydropterin + NADPH + H+ (R11763, EC 1.1.1.153). Catalysed by sepiapterin reductase: SPR.
  6-(1'-Hydroxy-2'-oxopropyl)-tetrahydropterin => Tetrahydrobiopterin. Tetrahydrobiopterin + NADP+ <=> 6-(1'-Hydroxy-2'-oxopropyl)-tetrahydropterin + NADPH + H+ (R11764, EC 1.1.1.21). Catalysed by aldehyde reductase: 103624702, 103624703, 103624704, 103624707, 103624731.
  Molybdoenzyme molybdenum cofactor => Thio-molybdenum cofactor. Molybdoenzyme molybdenum cofactor + L-Cysteine + Reduced acceptor + H+ <=> Thio-molybdenum cofactor + L-Alanine + H2O + Acceptor (R11583, EC 2.8.1.9). Catalysed by molybdenum cofactor sulfurtransferase: MOCOS (103619051).
  THF-polyglutamate <=> THF-polyglutamate. ATP + THF-polyglutamate(n) + L-Glutamate <=> ADP + Orthophosphate + THF-polyglutamate(n+1) (R04241, EC 6.3.2.17). Catalysed by folylpolyglutamate synthase: FPGS.
  THF-polyglutamate => Tetrahydrofolate. THF-polyglutamate + (n-1) H2O <=> Tetrahydrofolate + (n-1) L-Glutamate (R04242, EC 3.4.19.9). Catalysed by gamma-glutamyl hydrolase: GGH (103624869).

## Compounds on the reference map, across all species
GTP; Tetrahydrofolate; 5-Phospho-alpha-D-ribose 1-diphosphate; 4-Hydroxybenzoate; Chorismate; Glycolaldehyde; Dihydrobiopterin; Tetrahydrobiopterin; Dihydrofolate; Folate; 4-Aminobenzoate; Sepiapterin; Dihydropteroate; 5,6,7,8-Tetrahydromethanopterin; 6-(Hydroxymethyl)-7,8-dihydropterin; 2,5-Diamino-6-(5-phospho-D-ribosylamino)pyrimidin-4(3H)-one; Pyrimidodiazepine; 7,8-Dihydrobiopterin; THF-polyglutamate; 6-Pyruvoyltetrahydropterin; 6-Lactoyl-5,6,7,8-tetrahydropterin; 6-Hydroxymethyl-7,8-dihydropterin diphosphate; 7,8-Dihydroneopterin; 7,8-Dihydroneopterin 3'-triphosphate; Formamidopyrimidine nucleoside triphosphate; 2,5-Diaminopyrimidine nucleoside triphosphate; Molybdopterin; Dihydroneopterin phosphate; Neopterin; 7,8-Dihydromethanopterin; 2,5-Diamino-6-(5'-triphosphoryl-3',4'-trihydroxy-2'-oxopentyl)-amino-4-oxopyrimidine; Biopterin; THF-L-glutamate; 4-Amino-4-deoxychorismate; 4a-Hydroxytetrahydrobiopterin; 7-Cyano-7-carbaguanine; 7-Aminomethyl-7-carbaguanine; Molybdoenzyme molybdenum cofactor; Precursor Z; Tetrahydrosarcinapterin; Adenylated molybdopterin; Guanylyl molybdenum cofactor; 6-Carboxy-5,6,7,8-tetrahydropterin; 7-Carboxy-7-carbaguanine; L-threo-Tetrahydrobiopterin; 4-(beta-D-Ribofuranosyl)aniline 5'-phosphate; N-[(7,8-Dihydropterin-6-yl)methyl]-4-(beta-D-ribofuranosyl)aniline 5'-phosphate; 7,8-Dihydroneopterin 2'-phosphate; 7,8-Dihydroneopterin 2',3'-cyclic phosphate; 5,6,7,8-Tetrahydromonapterin; 7,8-Dihydromonapterin; 7,8-Dihydroxanthopterin; 7,8-Dihydromonapterin 3'-triphosphate; 4-(beta-D-Ribofuranosyl)phenol 5'-phosphate; (8S)-3',8-Cyclo-7,8-dihydroguanosine 5'-triphosphate; Cytidylyl molybdenum cofactor; Thio-molybdenum cofactor; 6-(1'-Hydroxy-2'-oxopropyl)-tetrahydropterin

## Modules complete in this genome
  Tetrahydrobiopterin biosynthesis, GTP => BH4 (M00842)
  Molybdenum cofactor biosynthesis, GTP => molybdenum cofactor (M00880)

## Related pathways
  Purine metabolism; Phenylalanine, tyrosine and tryptophan biosynthesis; One carbon pool by folate
